# Protein biosynthesis > ribosome biogenesis > large ribosomal subunit (LSU) > LSU processome > pre-60S ribosomal subunit nuclear assembly > PES-BOP1-WDR12 (PeBoW) complex > component BOP1

Organism: Tarenaya hassleriana
Source: MapMan bin assignment (PLAZA 5.0)

Genes assigned to this bin (1):
- THA.LOC104801417

Identifier: 17.1.2.2.1.10.2
Parent bin: Protein biosynthesis > ribosome biogenesis > large ribosomal subunit (LSU) > LSU processome > pre-60S ribosomal subunit nuclear assembly > PES-BOP1-WDR12 (PeBoW) complex
